Pyridoxine 5'-phosphate biosynthesis in Kribbella sindirgiensis

Class: Cofactor biosynthesis. Proteins placed by automatic annotation (unreviewed entries).

Sub-pathway: pyridoxine 5'-phosphate from D-erythrose 4-phosphate
Step 3 of 5: phosphoserine transaminase (EC 2.6.1.52). Genes: serC (E0H50_08680, A0A4R0J7G9)
  4-(phosphooxy)-L-threonine + 2-oxoglutarate = (R)-3-hydroxy-2-oxo-4-phosphooxybutanoate + L-glutamate [RHEA:16573]
  O-phospho-L-serine + 2-oxoglutarate = 3-phosphooxypyruvate + L-glutamate [RHEA:14329]
